# Cell cycle organisation > mitosis and meiosis > sister chromatid separation > spindle assembly checkpoint machinery > checkpoint protein (MAD3/BUBR1)

Organism: Populus trichocarpa
Source: MapMan bin assignment (PLAZA 5.0)

Genes assigned to this bin (4):
LOC7462087, LOC7471736, LOC7490314, LOC7494734

Identifier: 13.3.4.5.5
Parent bin: Cell cycle organisation > mitosis and meiosis > sister chromatid separation > spindle assembly checkpoint machinery
